Lipid IV(A) biosynthesis in Gemmobacter caeni

Class: Glycolipid biosynthesis. Proteins placed by automatic annotation (unreviewed entries).

Sub-pathway: lipid IV(A) from (3R)-3-hydroxytetradecanoyl-[acyl-carrier-protein] and UDP-N-acetyl-alpha-D-glucosamine
Step 2 of 6: UDP-3-O-acyl-N-acetylglucosamine deacetylase (EC 3.5.1.108). Genes: lpxC (C8N34_103321, A0A2T6B6X0)
  a UDP-3-O-[(3R)-3-hydroxyacyl]-N-acetyl-alpha-D-glucosamine + H2O = a UDP-3-O-[(3R)-3-hydroxyacyl]-alpha-D-glucosamine + acetate [RHEA:67816]
Step 6 of 6: tetraacyldisaccharide 4'-kinase (EC 2.7.1.130). Genes: lpxK (C8N34_114108, A0A2T6ATE3)
  a lipid A disaccharide + ATP = a lipid IVA + ADP + H(+) [RHEA:67840]
